Organism: Candidatus Methylospira mobilis Shm1, genome GCF_009498235.1 (Gammaproteobacteria); 21 of 26 orthologous groups of one pathway present.

- AlaS, Alanyl-tRNA synthetase (COG0013; EC 6.1.1.7): F6R98_RS18480 (WP_228125265.1, 868 aa)
- ArgS, Arginyl-tRNA synthetase (COG0018; EC 6.1.1.19): F6R98_RS05315 (WP_153248097.1, 586 aa)
- AspS, Aspartyl-tRNA synthetase (COG0173; EC 6.1.1.12): F6R98_RS08520 (WP_153248653.1, 595 aa)
- CysS, Cysteinyl-tRNA synthetase (COG0215; EC 6.1.1.16): F6R98_RS06940 (WP_153248371.1, 461 aa)
- GatA, Asp-tRNAAsn/Glu-tRNAGln amidotransferase A subunit or related amidase (COG0154; EC 6.3.5.7): F6R98_RS01635 (WP_153247462.1, 484 aa)
- GatB, Asp-tRNAAsn/Glu-tRNAGln amidotransferase B subunit (COG0064): F6R98_RS01630 (WP_153247461.1, 477 aa)
- GatC, Asp-tRNAAsn/Glu-tRNAGln amidotransferase C subunit (COG0721): F6R98_RS01640 (WP_153247463.1, 95 aa)
- GlyS, Glycyl-tRNA synthetase beta subunit (COG0751; EC 6.1.1.14): F6R98_RS05030 (WP_153248051.1, 690 aa)
- GlyQ, Glycyl-tRNA synthetase alpha subunit (COG0752; EC 6.1.1.14): F6R98_RS05035 (WP_194270145.1, 313 aa)
- HisS, Histidyl-tRNA synthetase (COG0124; EC 6.1.1.21): F6R98_RS17015 (WP_153250079.1, 427 aa)
- IleS, Isoleucyl-tRNA synthetase (COG0060; EC 6.1.1.5): F6R98_RS16140 (WP_153249929.1, 939 aa)
- LeuS, Leucyl-tRNA synthetase (COG0495; EC 6.1.1.4): F6R98_RS10875 (WP_153249039.1, 869 aa)
- MetG, Methionyl-tRNA synthetase (COG0143; EC 6.1.1.10): F6R98_RS21910 (WP_228125118.1, 1098 aa)
- PheS, Phenylalanyl-tRNA synthetase alpha subunit (COG0016; EC 6.1.1.20): F6R98_RS07685 (WP_153248509.1, 342 aa)
- PheT, Phenylalanyl-tRNA synthetase beta subunit (COG0072; EC 6.1.1.20): F6R98_RS07690 (WP_153248510.1, 792 aa)
- ProS, Prolyl-tRNA synthetase (COG0442; EC 6.1.1.15): F6R98_RS21405 (WP_153250826.1, 571 aa)
- SerS, Seryl-tRNA synthetase (COG0172; EC 6.1.1.11): F6R98_RS04355 (WP_153247934.1, 423 aa)
- TrpS, Tryptophanyl-tRNA synthetase (COG0180; EC 6.1.1.2): F6R98_RS05065 (WP_153248058.1, 336 aa)
- TyrS, Tyrosyl-tRNA synthetase (COG0162; EC 6.1.1.1): F6R98_RS05760 (WP_153248177.1, 399 aa)
- ThrS, Threonyl-tRNA synthetase (COG0441; EC 6.1.1.3): F6R98_RS07665 (WP_153248505.1, 639 aa)
- ValS, Valyl-tRNA synthetase (COG0525; EC 6.1.1.9): F6R98_RS14010 (WP_153249569.1, 937 aa)
Not found in this genome: AsnS (COG0017), GRS1 (COG0423), LysU (COG1190), LysS (COG1384), SepRS (COG2024)

Pathway or system: Aminoacyl-tRNA synthetases.
